Pathway: Pyruvate metabolism - Leucobacter luti
KEGG pathway llut00620
Organism: Leucobacter luti (Prokaryotes > Bacteria > Actinomycetota > Leucobacter)
Genes are placed on KEGG's reference pathway by orthology. The organism may not use every step.
Class: Metabolism > Carbohydrate metabolism

## Phosphate acetyltransferase-acetate kinase pathway, acetyl-CoA => acetate (module M00579, complete in this genome)
Step 1: Acetyl-CoA <=> Acetyl phosphate. Acetyl-CoA + Orthophosphate <=> CoA + Acetyl phosphate (R00230, EC 2.3.1.8). Catalysed by phosphate acetyltransferase: pta (K1X41_07105).
Step 2: Acetyl phosphate <=> Acetate. ATP + Acetate <=> ADP + Acetyl phosphate (R00315, EC 2.7.2.1). Catalysed by acetate kinase: K1X41_07100.

## Further reactions
* Pyruvate + Thiamin diphosphate => 2-(alpha-Hydroxyethyl)thiamine diphosphate. Pyruvate + Thiamin diphosphate <=> 2-(alpha-Hydroxyethyl)thiamine diphosphate + CO2 (R00014, EC 1.2.4.1). Catalysed by pyruvate dehydrogenase E1 component: aceE (K1X41_01095).
* 2-(alpha-Hydroxyethyl)thiamine diphosphate + Enzyme N6-(lipoyl)lysine <=> [Dihydrolipoyllysine-residue acetyltransferase] S-acetyldihydrolipoyllysine + Thiamin diphosphate (R03270, EC 1.2.4.1). Catalysed by pyruvate dehydrogenase E1 component: aceE.
* Enzyme N6-(dihydrolipoyl)lysine <=> Enzyme N6-(lipoyl)lysine. Enzyme N6-(dihydrolipoyl)lysine + NAD+ <=> Enzyme N6-(lipoyl)lysine + NADH + H+ (R07618, EC 1.8.1.4). Catalysed by dihydrolipoyl dehydrogenase: lpdA (K1X41_01245).
* Oxaloacetate <=> (S)-Malate. (S)-Malate + NAD+ <=> Oxaloacetate + NADH + H+ (R00342, EC 1.1.1.37). Catalysed by malate dehydrogenase: K1X41_03595.
* Phosphoenolpyruvate => Pyruvate. ATP + Pyruvate <=> ADP + Phosphoenolpyruvate (R00200, EC 2.7.1.40). Catalysed by pyruvate kinase: pyk (K1X41_02525).
* Acetate <=> Acetyl adenylate. ATP + Acetate <=> Diphosphate + Acetyl adenylate (R00316, EC 6.2.1.1). Catalysed by acetyl-CoA synthetase: acs (K1X41_07015), K1X41_10675.
* Acetyl adenylate <=> Acetyl-CoA. Acetyl adenylate + CoA <=> AMP + Acetyl-CoA (R00236, EC 6.2.1.1). Catalysed by acetyl-CoA synthetase: acs, K1X41_10675.
* Acetyl-CoA => Acetoacetyl-CoA. 2 Acetyl-CoA <=> CoA + Acetoacetyl-CoA (R00238, EC 2.3.1.9). Catalysed by acetyl-CoA C-acetyltransferase: K1X41_10260.
* Acetyl-CoA => (S)-Malate. (S)-Malate + CoA <=> Acetyl-CoA + H2O + Glyoxylate (R00472, EC 2.3.3.9). Catalysed by malate synthase: aceB (K1X41_02870), K1X41_10700.
* (S)-Malate <=> Pyruvate. (S)-Malate + NAD+ <=> Pyruvate + CO2 + NADH + H+ (R00214, EC 1.1.1.38). Catalysed by malate dehydrogenase (oxaloacetate-decarboxylating): K1X41_10265.
* Pyruvate => Oxaloacetate. ATP + Pyruvate + HCO3- <=> ADP + Orthophosphate + Oxaloacetate (R00344, EC 6.4.1.1). Catalysed by pyruvate carboxylase: K1X41_02830.
* Acetyl-CoA => Malonyl-CoA. ATP + Acetyl-CoA + HCO3- <=> ADP + Orthophosphate + Malonyl-CoA (R00742, EC 6.4.1.2). Catalysed by acetyl-CoA/propionyl-CoA/long-chain acyl-CoA carboxylase, biotin carboxylase, biotin carboxyl carrier protein: K1X41_11100.
* Acetyl-CoA => alpha-Isopropylmalate. alpha-Isopropylmalate + CoA <=> Acetyl-CoA + 3-Methyl-2-oxobutanoic acid + H2O (R01213, EC 2.3.3.13). Catalysed by 2-isopropylmalate synthase: leuA (K1X41_00790), K1X41_03090.
* Phosphoenolpyruvate => Pyruvate. Nucleoside triphosphate + Pyruvate <=> NDP + Phosphoenolpyruvate (R02320, EC 2.7.1.40). Catalysed by pyruvate kinase: pyk.
* Oxaloacetate <=> Phosphoenolpyruvate. GTP + Oxaloacetate <=> GDP + Phosphoenolpyruvate + CO2 (R00431, EC 4.1.1.32). Catalysed by phosphoenolpyruvate carboxykinase (GTP): K1X41_04575.
* Oxaloacetate <=> Phosphoenolpyruvate. ITP + Oxaloacetate <=> IDP + Phosphoenolpyruvate + CO2 (R00726, EC 4.1.1.32). Catalysed by phosphoenolpyruvate carboxykinase (GTP): K1X41_04575.
* (S)-Malate <=> Oxaloacetate. (S)-Malate + FAD <=> Oxaloacetate + FADH2 (R01257, EC 1.1.5.4). Catalysed by malate dehydrogenase (quinone): mqo (K1X41_05860).
* (S)-Lactate => Pyruvate. (S)-Lactate + 2 Ferricytochrome c <=> Pyruvate + 2 Ferrocytochrome c + 2 H+ (R00196, EC 1.1.2.3). Catalysed by L-lactate dehydrogenase (cytochrome): K1X41_09755.
* Acetaldehyde <=> Acetate. Acetaldehyde + NAD+ + H2O <=> Acetate + NADH + H+ (R00710, EC 1.2.1.3). Catalysed by aldehyde dehydrogenase (NAD+): K1X41_06250.
* Acetaldehyde <=> Acetate. Acetaldehyde + NADP+ + H2O <=> Acetate + NADPH + H+ (R00711, EC 1.2.1.-). Catalysed by aldehyde dehydrogenase: K1X41_02995.
* Ethanol <=> Acetaldehyde. Ethanol + NAD+ <=> Acetaldehyde + NADH + H+ (R00754, EC 1.1.1.1). Catalysed by S-(hydroxymethyl)glutathione dehydrogenase / alcohol dehydrogenase: K1X41_03155, K1X41_13950, K1X41_14710; alcohol dehydrogenase, propanol-preferring: adhP (K1X41_02990), K1X41_08015.

## Modules complete in this genome
* Phosphate acetyltransferase-acetate kinase pathway, acetyl-CoA => acetate (M00579)
